Pathway: Carbon fixation pathways in prokaryotes - Comamonas kerstersii
KEGG pathway cke00720
Organism: Comamonas kerstersii (Prokaryotes > Bacteria > Betaproteobacteria > Comamonas)
The steps and any description are KEGG's general ones. This genome's genes are matched to them by orthology.
Class: Metabolism > Energy metabolism

[Phosphate acetyltransferase-acetate kinase pathway, acetyl-CoA => acetate (module M00579, complete in this genome)]
(1) Acetyl-CoA <=> Acetyl phosphate. Acetyl-CoA + Orthophosphate <=> CoA + Acetyl phosphate (R00230, EC 2.3.1.8). Catalysed by phosphate acetyltransferase: B5M06_07390.
(2) Acetyl phosphate <=> Acetate. ATP + Acetate <=> ADP + Acetyl phosphate (R00315, EC 2.7.2.1). Catalysed by acetate kinase: B5M06_07395.

[Reductive citrate cycle (Arnon-Buchanan cycle) (module M00173, partly present)]
(1) Acetyl-CoA => Pyruvate. Reaction R01196 or R10866. No gene is listed for this step.
(2) Pyruvate => Phosphoenolpyruvate. ATP + Pyruvate + H2O <=> AMP + Phosphoenolpyruvate + Orthophosphate (R00199, EC 2.7.9.2). Catalysed by pyruvate, water dikinase: B5M06_10575.
(3) Phosphoenolpyruvate => Oxaloacetate. Orthophosphate + Oxaloacetate <=> H2O + Phosphoenolpyruvate + CO2 (R00345, EC 4.1.1.31). Catalysed by phosphoenolpyruvate carboxylase: B5M06_10155.
(4) Oxaloacetate => (S)-Malate. (S)-Malate + NAD+ <=> Oxaloacetate + NADH + H+ (R00342, EC 1.1.1.37). Catalysed by malate dehydrogenase: B5M06_10925.
(5) (S)-Malate <=> Fumarate. (S)-Malate <=> Fumarate + H2O (R01082, EC 4.2.1.2). Catalysed by fumarate hydratase, class I: B5M06_00205; fumarate hydratase, class II: B5M06_00215.
(6) Fumarate <=> Succinate. Quinone + Succinate <=> Hydroquinone + Fumarate (R02164, EC 1.3.5.1). Catalysed by succinate dehydrogenase flavoprotein subunit: B5M06_10905; succinate dehydrogenase iron-sulfur subunit: sdhB (B5M06_10900); succinate dehydrogenase cytochrome b subunit: B5M06_10915; succinate dehydrogenase membrane anchor subunit: B5M06_10910.
(7) Succinate => Succinyl-CoA. ATP + Succinate + CoA <=> ADP + Orthophosphate + Succinyl-CoA (R00405, EC 6.2.1.5). Catalysed by succinyl-CoA synthetase alpha subunit: B5M06_05790; succinyl-CoA synthetase beta subunit: B5M06_05785.
(8) Succinyl-CoA => 2-Oxoglutarate. Reaction R01197. No gene is listed for this step.
(9) 2-Oxoglutarate => Isocitrate. Isocitrate + NADP+ <=> 2-Oxoglutarate + CO2 + NADPH + H+ (R00267, EC 1.1.1.42). Catalysed by isocitrate dehydrogenase: B5M06_12360, B5M06_14415.
(10) Isocitrate => cis-Aconitate. Isocitrate <=> cis-Aconitate + H2O (R01900, EC 4.2.1.3). Catalysed by aconitate hydratase 2 / 2-methylisocitrate dehydratase: B5M06_10940.
(11) cis-Aconitate => Citrate. Citrate <=> cis-Aconitate + H2O (R01325, EC 4.2.1.3). Catalysed by aconitate hydratase 2 / 2-methylisocitrate dehydratase: B5M06_10940.
(12) Citrate => (3S)-Citryl-CoA. Reaction R01322. No gene is listed for this step.
(13) (3S)-Citryl-CoA => Oxaloacetate + Acetyl-CoA. Reaction R00354. No gene is listed for this step.

[Further reactions]
  Acetyl-CoA => Malonyl-CoA. ATP + Acetyl-CoA + HCO3- <=> ADP + Orthophosphate + Malonyl-CoA (R00742, EC 6.4.1.2). Catalysed by acetyl-CoA carboxylase, biotin carboxylase subunit: B5M06_02245; acetyl-CoA carboxylase carboxyl transferase subunit alpha: B5M06_00955; acetyl-CoA carboxylase carboxyl transferase subunit beta: B5M06_02040; acetyl-CoA carboxylase biotin carboxyl carrier protein: B5M06_02250.
  (R)-Methylmalonyl-CoA <=> Succinyl-CoA (R00833, EC 5.4.99.2). Catalysed by methylmalonyl-CoA mutase: B5M06_14345.
  3-Methylfumaryl-CoA => (3S)-Citramalyl-CoA. 3-Methylfumaryl-CoA + H2O <=> (3S)-Citramalyl-CoA (R09282, EC 4.2.1.153). Catalysed by 3-methylfumaryl-CoA hydratase: B5M06_05515.
  Acetoacetyl-CoA => Acetyl-CoA. 2 Acetyl-CoA <=> CoA + Acetoacetyl-CoA (R00238, EC 2.3.1.9). Catalysed by acetyl-CoA C-acetyltransferase: B5M06_05600, B5M06_07635, B5M06_14375.
  10-Formyltetrahydrofolate => 5,10-Methenyltetrahydrofolate. 5,10-Methenyltetrahydrofolate + H2O <=> 10-Formyltetrahydrofolate + H+ (R01655, EC 3.5.4.9). Catalysed by methylenetetrahydrofolate dehydrogenase (NADP+) / methenyltetrahydrofolate cyclohydrolase: B5M06_15155.
  5,10-Methenyltetrahydrofolate => 5,10-Methylenetetrahydrofolate. 5,10-Methylenetetrahydrofolate + NADP+ <=> 5,10-Methenyltetrahydrofolate + NADPH (R01220, EC 1.5.1.5). Catalysed by methylenetetrahydrofolate dehydrogenase (NADP+) / methenyltetrahydrofolate cyclohydrolase: B5M06_15155.
  5,10-Methylenetetrahydrofolate => 5-Methyltetrahydrofolate. 5-Methyltetrahydrofolate + NAD+ <=> 5,10-Methylenetetrahydrofolate + NADH + H+ (R07168, EC 1.5.1.54). Catalysed by methylenetetrahydrofolate reductase (NADH): B5M06_07420.
  Acetate => Acetyl-CoA. ATP + Acetate + CoA <=> AMP + Diphosphate + Acetyl-CoA (R00235, EC 6.2.1.1). Catalysed by acetyl-CoA synthetase: B5M06_16310.

[Modules complete in this genome]
  Phosphate acetyltransferase-acetate kinase pathway, acetyl-CoA => acetate (M00579)
